MapMan bin: Lipid metabolism > glycerolipid biosynthesis > phosphatidylethanolamine > mitochondrial phosphatidylserine decarboxylation pathway > membrane juxtaposition-dependent route > MICOS complex > component Mic60
Species: Secale cereale
Database: MapMan bin assignment (PLAZA 5.0)
Identifier: 5.2.4.3.2.1.1
Parent bin: Lipid metabolism > glycerolipid biosynthesis > phosphatidylethanolamine > mitochondrial phosphatidylserine decarboxylation pathway > membrane juxtaposition-dependent route > MICOS complex

Genes assigned to this bin (1):
- GWHGASIY011663
